Organism: Glycine max
Source: MapMan bin assignment (MapMan store resource 533)

Genes assigned to this bin (11):
- LOC100820446 (ninja-family protein AFP3)
- LOC100812680 (ninja-family protein AFP2)
- LOC100810536 (ninja-family protein AFP3)
- LOC100776452 (ninja-family protein AFP3)
- LOC100809595 (ninja-family protein AFP2)
- LOC100814728 (ninja-family protein AFP3)
- LOC100776397 (ninja-family protein Os03g0419100)
- LOC100802688 (ninja-family protein mc410)
- LOC100789670 (ninja-family protein 4)
- LOC100788995 (ninja-family protein AFP3)
- LOC100806416 (ninja-family protein mc410)

MapMan bin: RNA biosynthesis > transcriptional regulation > transcriptional repression > transcriptional co-repressor (AFP/NINJA)
Identifier: 15.5.51.3
Parent bin: RNA biosynthesis > transcriptional regulation > transcriptional repression
